Protein homeostasis > proteolysis > metallopeptidase activities > M16 families
Zostera marina, MapMan bin assignment (PLAZA 5.0)

Identifier: 19.4.5.4
Parent bin: Protein homeostasis > proteolysis > metallopeptidase activities
Child terms with annotated genes: Protein homeostasis > proteolysis > metallopeptidase activities > M16 families > peptidase (Nardilysin-like) (5)

Protein homeostasis > proteolysis > metallopeptidase activities > M16 families > peptidase (Nardilysin-like) (5):
Zosma464g00020, Zosma06g10350, Zosma464g00010, Zosma03g05430, Zosma03g14260
